# Phytohormone action > jasmonic acid > conjugation and degradation

Organism: Salvia bowleyana
Source: MapMan bin assignment (PLAZA 5.0)

Phytohormone action > jasmonic acid > conjugation and degradation > SAM-dependent carboxyl methyltransferase (1):
SalBow7G2407

Phytohormone action > jasmonic acid > conjugation and degradation > jasmonoyl-amino acid synthetase (JAR1) (2):
SalBow5G0176, SalBow3G3256

Phytohormone action > jasmonic acid > conjugation and degradation > jasmonoyl-amino acid carboxylase (1):
- SalBow6G1055

Phytohormone action > jasmonic acid > conjugation and degradation > jasmonoyl-amino acid hydroxylase (1):
- SalBow4G3334

Identifier: 11.7.3
Parent bin: Phytohormone action > jasmonic acid
Child terms with annotated genes: Phytohormone action > jasmonic acid > conjugation and degradation > SAM-dependent carboxyl methyltransferase (1); Phytohormone action > jasmonic acid > conjugation and degradation > jasmonoyl-amino acid synthetase (JAR1) (2); Phytohormone action > jasmonic acid > conjugation and degradation > jasmonoyl-amino acid carboxylase (1); Phytohormone action > jasmonic acid > conjugation and degradation > jasmonoyl-amino acid hydroxylase (1)
